One subsystem of EMBL GEMs Oceanicella actignis CGMCC 1 10808, a genome-scale metabolic model of Oceanicella actignis CGMCC 1 10808: 11 reactions and 9 genes.
The model file names no subsystems; reactions are grouped by the subsystem or pathway that their identifiers have in BiGG, VMH, KEGG or MetaCyc, so a group may be only a fragment of its pathway.

reaction | equation | compartment | EC | gene rule | PMID
3-deoxy -D-manno-octulosonic -acid 8-phosphate synthase | D-Arabinose 5-phosphate + H2O + Phosphoenolpyruvate -> 3-Deoxy-D-manno-octulosonate 8-phosphate + Phosphate | cytosol | 2.5.1.55 | WP_072748267.1 | -
3-deoxy-manno-octulosonate-8-phosphatase | H2O + 3-Deoxy-D-manno-octulosonate 8-phosphate -> 3-Deoxy-D-manno-2-octulosonate + Phosphate | cytosol | 3.1.3.45 | - | -
3-deoxy-manno-octulosonate cytidylyltransferase | CTP + 3-Deoxy-D-manno-2-octulosonate -> CMP-3-deoxy-D-manno-octulosonate + Diphosphate | cytosol | 2.7.7.38 | WP_072748265.1 | -
3-deoxy-D-manno-octulosonic acid transferase | CMP-3-deoxy-D-manno-octulosonate + 2,3,2'3'-Tetrakis(beta-hydroxymyristoyl)-D-glucosaminyl-1,6-beta-D-glucosamine 1,4'-bisphosphate -> CMP + H+ + KDO-lipid IV(A) | cytosol | 2.4.99.12 | WP_072745673.1 | -
3-deoxy-D-manno-octulosonic acid transferase | CMP-3-deoxy-D-manno-octulosonate + KDO-lipid IV(A) -> CMP + H+ + KDO(2)-lipid IV(A) | cytosol | 2.4.99.13 | WP_072745673.1 | -
UDP-N-acetylglucosamine acyltransferase | (R)-3-Hydroxytetradecanoyl-[acyl-carrier protein] + UDP-N-acetyl-D-glucosamine <-> Acyl carrier protein + UDP-3-O-(3-hydroxytetradecanoyl)-N-acetylglucosamine | cytosol | 2.3.1.129 | WP_072748373.1 or (WP_072748320.1 and WP_072748373.1) | -
UDP-3-O-acetylglucosamine deacetylase | H2O + UDP-3-O-(3-hydroxytetradecanoyl)-N-acetylglucosamine -> Acetate + UDP-3-O-(3-hydroxytetradecanoyl)-D-glucosamine | cytosol | 3.5.1.108 | WP_083581170.1 | -
UDP-3-O-(3-hydroxymyristoyl)glucosamine acyltransferase | (R)-3-Hydroxytetradecanoyl-[acyl-carrier protein] + UDP-3-O-(3-hydroxytetradecanoyl)-D-glucosamine -> Acyl carrier protein + H+ + UDP-2,3-bis(3-hydroxytetradecanoyl)glucosamine | cytosol | 2.3.1.191 | WP_072747580.1 | -
Lipid A disaccaride synthase | 2,3-Bis(3-hydroxytetradecanoyl)-beta-D-glucosaminyl 1-phosphate + UDP-2,3-bis(3-hydroxytetradecanoyl)glucosamine -> H+ + Lipid A Disaccharide + UDP | cytosol | 2.4.1.182 | WP_072748388.1 | -
Tetraacyldisaccharide 4'kinase | ATP + Lipid A Disaccharide -> ADP + H+ + 2,3,2'3'-Tetrakis(beta-hydroxymyristoyl)-D-glucosaminyl-1,6-beta-D-glucosamine 1,4'-bisphosphate | cytosol | 2.7.1.130 | WP_072746064.1 | -
UDP-sugar hydrolase | H2O + UDP-2,3-bis(3-hydroxytetradecanoyl)glucosamine -> 2 H+ + 2,3-Bis(3-hydroxytetradecanoyl)-beta-D-glucosaminyl 1-phosphate + UMP | cytosol | 3.6.1.54 | - | -

Subsystem: Lipopolysaccharide Biosynthesis / Recycling